PpGpp biosynthesis in Blastococcus aurantiacus

Class: Purine metabolism. Proteins placed by automatic annotation (unreviewed entries).

Sub-pathway: ppGpp from GTP
Step 1 of 2: GTP diphosphokinase (EC 2.7.6.5). Genes: SAMN05660662_3468 (A0A1G7P560)
  GTP + ATP = guanosine 3'-diphosphate 5'-triphosphate + AMP [RHEA:22088]
